Organism: Paracellulophaga tyrosinoxydans. Proteins placed by automatic annotation (unreviewed entries).

Sub-pathway: L-homocysteine from O-succinyl-L-homoserine
Step 1 of 1. Genes: metZ (SAMN05660703_0222, A0A1W1YBP2)
  O-succinyl-L-homoserine + hydrogen sulfide = L-homocysteine + succinate [RHEA:27826]

Sub-pathway: L-homoserine from L-aspartate
Step 1 of 3: aspartate kinase (EC 2.7.2.4). Genes: SAMN05660703_0520 (A0A1W1YJ34)
  L-aspartate + ATP = 4-phospho-L-aspartate + ADP [RHEA:23776]
Step 1 of 3: aspartate kinase (EC 2.7.2.4); homoserine dehydrogenase (EC 1.1.1.3). Genes: SAMN05660703_0223 (A0A1W1YAJ9), SAMN05660703_1818 (A0A1W2A5P4)
  L-aspartate + ATP = 4-phospho-L-aspartate + ADP [RHEA:23776]
  L-homoserine + NAD(+) = L-aspartate 4-semialdehyde + NADH + H(+) [RHEA:15757]
  L-homoserine + NADP(+) = L-aspartate 4-semialdehyde + NADPH + H(+) [RHEA:15761]
Step 2 of 3: aspartate-semialdehyde dehydrogenase (EC 1.2.1.11). Genes: asd (SAMN05660703_0970, A0A1W1YXU2)
  L-aspartate 4-semialdehyde + phosphate + NADP(+) = 4-phospho-L-aspartate + NADPH + H(+) [RHEA:24284]

Sub-pathway: L-methionine from L-homocysteine (MetH route)
Step 1 of 1: methionine synthase (EC 2.1.1.13). Genes: SAMN05660703_0210 (A0A1W1YA18)
  (6S)-5-methyl-5,6,7,8-tetrahydrofolate + L-homocysteine = (6S)-5,6,7,8-tetrahydrofolate + L-methionine [RHEA:11172]

Pathway: L-methionine biosynthesis via de novo pathway (amino-acid biosynthesis) in Paracellulophaga tyrosinoxydans.
